Pyridoxal 5'-phosphate biosynthesis in Cryptococcus gattii WM276

Class: Cofactor biosynthesis. Proteins placed by automatic annotation (unreviewed entries).

Member: pyridoxal 5'-phosphate synthase (glutamine hydrolyzing) (EC 4.3.3.6). Genes: CGB_K4310C (E6RE03)
  aldehydo-D-ribose 5-phosphate + D-glyceraldehyde 3-phosphate + L-glutamine = pyridoxal 5'-phosphate + L-glutamate + phosphate + 3 H2O + H(+) [RHEA:31507]
